ccrgem Chondrus 1.3: gibberellin biosynthesis IV (Gibberella fujikuroi)
Organism: Chondrus crispus
6 reactions and 10 genes.

- NADPH + ent-kaurene + oxygen + H+ -> H2O + NADP+ + ent-kaurenol in the cytosol. ent-kaurene 19-hydroxylase, encoded by (CHC_T00009499001_1) or (CHC_T00008616001_1) or (CHC_T00009131001_1) or (CHC_T00010004001_1) or (CHC_T00010245001_1) or (CHC_T00008813001_1) or (CHC_T00008672001_1) or (CHC_T00009062001_1) or (CHC_T00008663001_1).
- NADPH + ent-kaurenol + oxygen + H+ -> 2 H2O + ent-kaurenal + NADP+ in the cytosol. ent-kaurenol 19-dehydrogenase, encoded by (CHC_T00009499001_1) or (CHC_T00008616001_1) or (CHC_T00009131001_1) or (CHC_T00010004001_1) or (CHC_T00010245001_1) or (CHC_T00008813001_1) or (CHC_T00008672001_1) or (CHC_T00009062001_1) or (CHC_T00008663001_1).
- NADPH + ent-kaurenal + oxygen -> ent-kaur-16-en-19-oate + H2O + NADP+ in the cytosol. ent-kaurenal 19-hydroxylase, encoded by (CHC_T00009499001_1) or (CHC_T00008616001_1) or (CHC_T00009131001_1) or (CHC_T00010004001_1) or (CHC_T00010245001_1) or (CHC_T00008813001_1) or (CHC_T00008672001_1) or (CHC_T00009062001_1) or (CHC_T00008663001_1).
- NADPH + H+ + oxygen + ent-kaur-16-en-19-oate -> ent-7α-hydroxykaur-16-en-19-oate + NADP+ + H2O in the cytosol. ent-kaurenoate monooxygenase, encoded by CHC_T00009303001_1.
- NADPH + oxygen + ent-7α-hydroxykaur-16-en-19-oate + H+ -> 2 H2O + NADP+ + gibberellin A12-aldehyde in the cytosol. ent-7α-hydroxykaur-16-en-19-oate monooxygenase, encoded by CHC_T00009303001_1.
- oxygen + gibberellin A12-aldehyde + NADPH -> NADP+ + gibberellin A12 + H2O in the cytosol. GA12-aldehyde monooxygenase, encoded by CHC_T00009303001_1.

Genes: CHC_T00009499001_1, CHC_T00008616001_1, CHC_T00009131001_1, CHC_T00010004001_1, CHC_T00010245001_1, CHC_T00008813001_1, CHC_T00008672001_1, CHC_T00009062001_1, CHC_T00008663001_1, CHC_T00009303001_1